EMBL GEMs Anaerococcus pacaensis 9403502: Nucleotide Salvage Pathway
Organism: Anaerococcus pacaensis 9403502
74 reactions and 34 genes.
The model file names no subsystems; reactions are grouped by the subsystem or pathway that their identifiers have in BiGG, VMH, KEGG or MetaCyc, so a group may be only a fragment of its pathway.

reaction | equation | compartment | EC | gene rule | PMID
Adenylate kinase | AMP + ATP <=> 2 ADP | cytosol | 2.7.4.3 | WP_019191180.1 | -
Adentylate kinase (GTP) | AMP + GTP <=> ADP + GDP | cytosol | 2.7.4.4 | WP_019191180.1 | -
ATP amine hydrolysis (spontaneous) | ATP + H+ + H2O => ITP + Ammonium | cytosol | 3.5.4.18 | none (spontaneous) | -
Adentylate kinase (ITP) | AMP + ITP <=> ADP + IDP | cytosol | - | WP_019191180.1 | -
Nucleoside-triphosphatase (ITP) | H2O + ITP => H+ + IDP + Phosphate | cytosol | 3.6.1.5 | WP_019192432.1 | -
Nucleoside triphosphate pyrophosphorylase (itp) | H2O + ITP => H+ + IMP + Diphosphate | cytosol | 3.6.1.8 | WP_019191621.1 | -
Cytosine deaminase | Cytosine + H+ + H2O => Ammonium + Uracil | cytosol | 3.5.4.1 | WP_034428264.1 | -
Deoxyuridine phosphorylase | Deoxyuridine + Phosphate <=> 2-Deoxy-D-ribose 1-phosphate + Uracil | cytosol | 2.4.2.4 | WP_019191548.1 | -
Purine-nucleoside phosphorylase (Deoxyadenosine) | Deoxyadenosine + Phosphate <=> 2-Deoxy-D-ribose 1-phosphate + Adenine | cytosol | 2.4.2.1 | WP_019191548.1 | -
Purine-nucleoside phosphorylase (Deoxyguanosine) | Deoxyguanosine + Phosphate <=> 2-Deoxy-D-ribose 1-phosphate + Guanine | cytosol | 2.4.2.4 | WP_019191548.1 | -
Purine-nucleoside phosphorylase (Deoxyinosine) | Deoxyinosine + Phosphate <=> 2-Deoxy-D-ribose 1-phosphate + Hypoxanthine | cytosol | 2.4.2.4 | WP_019191548.1 | -
Hypoxanthine dehydrogenase | H2O + Hypoxanthine + NAD+ => H+ + NADH + Xanthine | cytosol | 1.17.1.4 | WP_019192597.1 or WP_019192599.1 or (WP_019192602.1 and WP_019192603.1 and WP_040237506.1) | -
Purine-nucleoside phosphorylase (Xanthosine) | Phosphate + Xanthosine <=> Alpha-D-Ribose 1-phosphate + Xanthine | cytosol | 2.4.2.1 | WP_019191548.1 | -
Purine-nucleoside phosphorylase (Adenosine) | Adenosine + Phosphate <=> Adenine + Alpha-D-Ribose 1-phosphate | cytosol | 2.4.2.1 | WP_019191548.1 | -
Adenine phosphoribosyltransferase | Adenine + 5-Phospho-alpha-D-ribose 1-diphosphate => AMP + Diphosphate | cytosol | 2.4.2.8 | WP_019192771.1 | -
Purine-nucleoside phosphorylase (Guanosine) | Guanosine + Phosphate <=> Guanine + Alpha-D-Ribose 1-phosphate | cytosol | 2.4.2.15 | WP_019191548.1 | -
Guanine phosphoribosyltransferase | Guanine + 5-Phospho-alpha-D-ribose 1-diphosphate => GMP + Diphosphate | cytosol | 2.4.2.8 | WP_019192706.1 | -
Guanylate kinase (GMP:ATP) | ATP + GMP <=> ADP + GDP | cytosol | 2.7.4.8 | WP_019191557.1 | -
5'-nucleotidase (GMP) | GMP + H2O => Guanosine + Phosphate | cytosol | 3.1.3.5 | WP_019192040.1 | -
Purine-nucleoside phosphorylase (Inosine) | Inosine + Phosphate <=> Hypoxanthine + Alpha-D-Ribose 1-phosphate | cytosol | 2.4.2.15 | WP_019191548.1 | -
Hypoxanthine phosphoribosyltransferase (Hypoxanthine) | Hypoxanthine + 5-Phospho-alpha-D-ribose 1-diphosphate => IMP + Diphosphate | cytosol | 2.4.2.8 | WP_019192706.1 | -
Pyrimidine-nucleoside phosphorylase (uracil) | Phosphate + Uridine <=> Alpha-D-Ribose 1-phosphate + Uracil | cytosol | 2.4.2.3 | WP_019190875.1 | -
Uracil phosphoribosyltransferase | 5-Phospho-alpha-D-ribose 1-diphosphate + Uracil => Diphosphate + UMP | cytosol | 2.4.2.9 | WP_019192779.1 | -
5'-nucleotidase (UMP) | H2O + UMP => Phosphate + Uridine | cytosol | 3.1.3.5 | WP_019191795.1 or WP_019192040.1 | -
Uridine kinase  ATPUridine | ATP + Uridine => ADP + H+ + UMP | cytosol | 2.7.1.48 | WP_040237255.1 | -
UMP kinase | ATP + UMP <=> ADP + UDP | cytosol | 2.7.4.4 | WP_019191722.1 or WP_019192453.1 | -
Uridine kinase (GTP:Uridine) | GTP + Uridine => GDP + H+ + UMP | cytosol | 2.7.1.48 | WP_040237255.1 | -
Xanthine dehydrogenase | H2O + NAD+ + Xanthine => H+ + NADH + Urate | cytosol | 1.17.1.4 | WP_019192597.1 or WP_019192599.1 or (WP_019192602.1 and WP_019192603.1 and WP_040237506.1) | -
Xanthine phosphoribosyltransferase | 5-Phospho-alpha-D-ribose 1-diphosphate + Xanthine => Diphosphate + Xanthosine 5'-phosphate | cytosol | 2.4.2.8 | WP_019190897.1 | -
5'-nucleotidase (XMP) | H2O + Xanthosine 5'-phosphate => Phosphate + Xanthosine | cytosol | 3.1.3.5 | WP_019192040.1 | -
Xanthosine hydrolase | H2O + Xanthosine => D-Ribose + Xanthine | cytosol | 3.2.2.1 | WP_019192262.1 | -
Cytidylate kinase (CMP) | ATP + CMP <=> ADP + CDP | cytosol | 2.7.4.25 | WP_019191722.1 | -
Ribonucleoside-diphosphate reductase (CDP) | CDP + Reduced thioredoxin => DCDP + H2O + Oxidized thioredoxin | cytosol | 1.17.4.1 | WP_019191346.1 or (WP_019191329.1 and WP_019191338.1) | -
Cytidylate kinase (dCMP) | ATP + DCMP <=> ADP + DCDP | cytosol | 2.7.4.25 | WP_019191722.1 | -
Deoxyadenylate kinase | ATP + DAMP <=> ADP + DADP | cytosol | 2.7.4.3 | WP_019190911.1 or WP_019191180.1 | -
Deoxyguanylate kinase (dGMP:ATP) | ATP + DGMP <=> ADP + DGDP | cytosol | 2.7.4.8 | WP_019191557.1 | -
GTP amine hydrolysis (spontaneous) | GTP + H+ + H2O => Ammonium + XTP | cytosol | - | none (spontaneous) | -
Nucleoside triphosphate pyrophosphorylase (xtp) | H2O + XTP => H+ + Diphosphate + Xanthosine 5'-phosphate | cytosol | 3.6.1.66 | WP_019191621.1 | -
Inosine hydrolase | H2O + Inosine => Hypoxanthine + D-Ribose | cytosol | 3.2.2.8 | WP_019192262.1 | -
Nicotinate-nucleotide adenylyltransferase | ATP + H+ + Nicotinate D-ribonucleotide <=> Deamino-NAD+ + Diphosphate | cytosol | 2.7.7.18 | WP_019191590.1 | -
5'-nucleotidase (CMP) | CMP + H2O => Cytidine + Phosphate | cytosol | 3.1.3.91 | WP_019192040.1 | -
Cytidine deaminase | Cytidine + H+ + H2O => Ammonium + Uridine | cytosol | 3.5.4.5 | WP_019191146.1 | -
ATP:cytidine 5'-phosphotransferase | ATP + Cytidine => ADP + CMP + H+ | cytosol | 2.7.1.48 | WP_040237255.1 | -
Cytidine kinase (GTP) | Cytidine + GTP => CMP + GDP + H+ | cytosol | 2.7.1.48 | WP_040237255.1 | -
5'-nucleotidase (dAMP) | DAMP + H2O => Deoxyadenosine + Phosphate | cytosol | 3.1.3.89 | WP_019192040.1 | -
5'-nucleotidase (AMP) | AMP + H2O => Adenosine + Phosphate | cytosol | 3.1.3.5 | WP_019192040.1 | -
Adenosine kinase | Adenosine + ATP => ADP + AMP + H+ | cytosol | 2.7.1.74 | WP_019191180.1 | -
5'-nucleotidase (dGMP) | DGMP + H2O => Deoxyguanosine + Phosphate | cytosol | 3.1.3.89 | WP_019192040.1 | -
Nucleoside-triphosphatase (GTP) | GTP + H2O => GDP + H+ + Phosphate | cytosol | 3.6.5.6 | WP_019192432.1 | -
Nucleoside-triphosphatase (CTP) | CTP + H2O => CDP + H+ + Phosphate | cytosol | 3.6.1.5 | WP_019192432.1 | -
Nucleoside triphosphate pyrophosphorylase (ctp) | CTP + H2O => CMP + H+ + Diphosphate | cytosol | 3.6.1.8 | WP_019191829.1 | -
Pyruvate kinase(2) | H+ + Phosphoenolpyruvate + UDP => Pyruvate + UTP | cytosol | 2.7.1.40 | - | -
Ribonucleoside triphosphate reductase  UTP | Reduced thioredoxin + UTP => DUTP + H2O + Oxidized thioredoxin | cytosol | 1.17.4.2 | WP_019191346.1 or WP_019192768.1 | -
DUTP diphosphatase | DUTP + H2O => DUMP + H+ + Diphosphate | cytosol | 3.6.1.23 | WP_034428144.1 | -
5'-nucleotidase (dUMP) | DUMP + H2O => Deoxyuridine + Phosphate | cytosol | 3.1.3.89 | WP_019191795.1 or WP_019192040.1 | -
Deoxyuridine kinase (ATP:Deoxyuridine) | ATP + Deoxyuridine => ADP + DUMP + H+ | cytosol | 2.7.1.21 | WP_019191755.1 | -
Thymidylate synthase | DUMP + 5,10-Methylenetetrahydrofolate => 7,8-Dihydrofolate + DTMP | cytosol | 2.1.1.45 | WP_019192061.1 | -
DTMP kinase | ATP + DTMP <=> ADP + DTDP | cytosol | 2.7.4.9 | WP_034428595.1 | -
Nucleoside-diphosphate kinase (ATP:dTDP) | ATP + DTDP <=> ADP + DTTP | cytosol | 2.7.4.6 | - | -
5'-nucleotidase (dTMP) | DTMP + H2O => Phosphate + Thymidine | cytosol | 3.1.3.89 | WP_019191795.1 or WP_019192040.1 | -
Thymidine kinase (ATP:thymidine) | ATP + Thymidine => ADP + DTMP + H+ | cytosol | 2.7.1.21 | WP_019191755.1 | -
Uridylate kinase (dUMP) | ATP + DUMP <=> ADP + DUDP | cytosol | 2.7.4.9 | WP_019191722.1 or WP_019192453.1 or WP_034428595.1 | -
Ribonucleoside-diphosphate reductase (ADP) | ADP + Reduced thioredoxin => DADP + H2O + Oxidized thioredoxin | cytosol | 1.17.4.1 | WP_019191346.1 or (WP_019191329.1 and WP_019191338.1) | -
Ribonucleoside-diphosphate reductase (GDP) | GDP + Reduced thioredoxin => DGDP + H2O + Oxidized thioredoxin | cytosol | 1.17.4.1 | WP_019191346.1 or (WP_019191329.1 and WP_019191338.1) | -
Ribonucleoside-diphosphate reductase (UDP) | Reduced thioredoxin + UDP => DUDP + H2O + Oxidized thioredoxin | cytosol | 1.17.4.1 | WP_019191346.1 or (WP_019191329.1 and WP_019191338.1) | -
Ribonucleoside triphosphate reductase  ATP | ATP + Reduced thioredoxin => DATP + H2O + Oxidized thioredoxin | cytosol | 1.17.4.2 | WP_019191346.1 or WP_019192768.1 | -
DATP amine hydrolysis (spontaneous) | DATP + H+ + H2O => DITP + Ammonium | cytosol | - | none (spontaneous) | -
Nucleoside triphosphate pyrophosphorylase (ditp) | DITP + H2O => DIMP + H+ + Diphosphate | cytosol | 3.6.1.66 | WP_019191621.1 | -
5'-nucleotidase (dIMP) | DIMP + H2O => Deoxyinosine + Phosphate | cytosol | - | - | -
Ribonucleoside triphosphate reductase  GTP | GTP + Reduced thioredoxin => DGTP + H2O + Oxidized thioredoxin | cytosol | 1.17.4.2 | WP_019191346.1 or WP_019192768.1 | -
Ribonucleoside triphosphate reductase  CTP | CTP + Reduced thioredoxin => DCTP + H2O + Oxidized thioredoxin | cytosol | 1.17.4.2 | WP_019191346.1 or WP_019192768.1 | -
Nucleoside triphosphate pyrophosphorylase (dctp) | DCTP + H2O => DCMP + H+ + Diphosphate | cytosol | 3.6.1.65 | WP_019191829.1 | -
5'-nucleotidase (dCMP) | DCMP + H2O => Deoxycytidine + Phosphate | cytosol | 3.1.3.89 | WP_019192040.1 | -
Deoxycytidine deaminase | Deoxycytidine + H+ + H2O => Deoxyuridine + Ammonium | cytosol | 3.5.4.5 | WP_019191146.1 | -